Organism: Gloeocapsopsis dulcis AAB1 = 1H9. Proteins placed by automatic annotation (unreviewed entries).

Sub-pathway: L-serine from 3-phospho-D-glycerate
Step 1 of 3: phosphoglycerate dehydrogenase (EC 1.1.1.95); 2-oxoglutarate reductase (EC 1.1.1.399). Genes: BWI75_24160 (A0A6N8G1L1)
  (2R)-3-phosphoglycerate + NAD(+) = 3-phosphooxypyruvate + NADH + H(+) [RHEA:12641]
  (R)-2-hydroxyglutarate + NAD(+) = 2-oxoglutarate + NADH + H(+) [RHEA:49612]

Pathway: L-serine biosynthesis (amino-acid biosynthesis) in Gloeocapsopsis dulcis AAB1 = 1H9.
